Biotin biosynthesis in Amycolatopsis eburnea

Class: Cofactor biosynthesis. Proteins placed by automatic annotation (unreviewed entries).

Sub-pathway: 7,8-diaminononanoate from 8-amino-7-oxononanoate (SAM route)
Step 1 of 1: adenosylmethionine--8-amino-7-oxononanoate transaminase (EC 2.6.1.62). Genes: bioA (EIY87_07325, A0A3R9EWR1)
  (8S)-8-amino-7-oxononanoate + S-adenosyl-L-methionine = S-adenosyl-4-methylsulfanyl-2-oxobutanoate + (7R,8S)-7,8-diammoniononanoate [RHEA:16861]

Sub-pathway: biotin from 7,8-diaminononanoate
Step 1 of 2: dethiobiotin synthase (EC 6.3.3.3). Genes: bioD (EIY87_07310, A0A3R9EVB4)
  (7R,8S)-7,8-diammoniononanoate + CO2 + ATP = (4R,5S)-dethiobiotin + ADP + phosphate + 3 H(+) [RHEA:15805]
Step 2 of 2: biotin synthase (EC 2.8.1.6). Genes: bioB (EIY87_07305, A0A427THV4)
  (4R,5S)-dethiobiotin + (sulfur carrier)-SH + 2 reduced [2Fe-2S]-[ferredoxin] + 2 S-adenosyl-L-methionine = (sulfur carrier)-H + biotin + 2 5'-deoxyadenosine + 2 L-methionine + 2 oxidized [2Fe-2S]-[ferredoxin] [RHEA:22060]
